Organism: Anthoceros agrestis
Source: MapMan bin assignment (PLAZA 5.0)

Genes assigned to this bin (1):
- AagrBONN_evm.TU.Sc2ySwM_344.922

MapMan bin: Nucleotide metabolism > pyrimidines > catabolism > dihydopyrimidine aminohydrolase (PYD2)
Identifier: 6.2.4.4
Parent bin: Nucleotide metabolism > pyrimidines > catabolism
